# Starch and sucrose metabolism - Salinicola sp. JS01
KEGG pathway sajs00500
Organism: Salinicola sp. JS01 (Prokaryotes > Bacteria > other Gammaproteobacteria > Salinicola)
Projected from a reference pathway through KEGG orthologs, so not all of it need apply to this organism.
Class: Metabolism > Carbohydrate metabolism

Trehalose biosynthesis, D-glucose-1P => trehalose (module M00565, partly present):
Step 1: D-Glucose 1-phosphate => ADP-glucose. Reaction R00948. No gene is listed for this step.
Step 2: ADP-glucose => Amylose. ADP-glucose + Amylose <=> ADP + Amylose (R02421, EC 2.4.1.21). Catalysed by starch synthase: glgA (QO259_03310).
Step 3: Amylose <=> Starch (R02110, EC 2.4.1.18). Catalysed by 1,4-alpha-glucan branching enzyme: QO259_03315, glgB (QO259_03345).
Step 4: Starch => Maltodextrin. Starch + n H2O <=> (n+1) Maltodextrin (R11261, EC 3.2.1.68). Catalysed by isoamylase: glgX (QO259_03340).
Step 5: Maltodextrin <=> 1-alpha-D-[(1->4)-alpha-D-Glucosyl](n-1)-alpha-D-glucopyranoside (R01824, EC 5.4.99.15). Catalysed by (1->4)-alpha-D-glucan 1-alpha-D-glucosylmutase: treY (QO259_03330).
Step 6: 1-alpha-D-[(1->4)-alpha-D-Glucosyl](n-1)-alpha-D-glucopyranoside => alpha,alpha-Trehalose. 1-alpha-D-[(1->4)-alpha-D-Glucosyl](n-1)-alpha-D-glucopyranoside + H2O <=> alpha,alpha-Trehalose + Maltodextrin (R11256, EC 3.2.1.141). Catalysed by maltooligosyltrehalose trehalohydrolase: treZ (QO259_03320).

Glycogen degradation, glycogen => glucose-6P (module M00855, partly present):
Step 1: Starch => D-Glucose 1-phosphate. Starch + Orthophosphate <=> Amylose + D-Glucose 1-phosphate (R02111, EC 2.4.1.1). Catalysed by glycogen phosphorylase: glgP (QO259_09805); 4-alpha-glucanotransferase: malQ (QO259_03325).
Step 2: D-Glucose 1-phosphate <=> D-Glucose 6-phosphate (R08639, EC 5.4.2.2). Catalysed by phosphoglucomutase: pgm (QO259_16375); phosphomannomutase / phosphoglucomutase: QO259_14725.

Further reactions:
D-Glucose 1-phosphate => UDP-glucose. UTP + D-Glucose 1-phosphate <=> Diphosphate + UDP-glucose (R00289, EC 2.7.7.9). Catalysed by UTP--glucose-1-phosphate uridylyltransferase: galU (QO259_08410).
D-Glucose => D-Glucose 6-phosphate. ATP + D-Glucose <=> ADP + D-Glucose 6-phosphate (R00299, EC 2.7.1.2). Catalysed by glucokinase: glk (QO259_03245).
alpha,alpha-Trehalose => D-Glucose. alpha,alpha-Trehalose + H2O <=> 2 D-Glucose (R00010, EC 3.2.1.28). Catalysed by alpha,alpha-trehalase: treF (QO259_03350).
D-Glucose 6-phosphate <=> D-Fructose 6-phosphate (R00771, EC 5.3.1.9). Catalysed by glucose-6-phosphate isomerase: pgi (QO259_11945).
Maltose => D-Glucose. Maltose + H2O <=> 2 D-Glucose (R00028, EC 3.2.1.20). Catalysed by alpha-glucosidase: QO259_02820, QO259_15800.
Maltose => D-Glucose + Amylose. Amylose + n D-Glucose <=> n Maltose (R05196, EC 2.4.1.25). Catalysed by 4-alpha-glucanotransferase: malQ.
Sucrose => D-Glucose + D-Fructose. Sucrose + H2O <=> D-Fructose + D-Glucose (R00801, EC 3.2.1.20). Catalysed by alpha-glucosidase: QO259_02820, QO259_15800.
D-Fructose => D-Fructose 6-phosphate. ATP + D-Fructose <=> ADP + D-Fructose 6-phosphate (R00760, EC 2.7.1.4). Catalysed by fructokinase: QO259_03230, QO259_13085.
